Translation factors in Acidiplasma sp.

Genome GCF_031201125.1 (Thermoplasmatota); 14 of 21 orthologous groups present.

- SUI1, Translation initiation factor 1 (eIF-1/SUI1) (COG0023): RE470_RS06470 (WP_231563426.1, 91 aa)
- Efp, Translation elongation factor P (EF-P)/translation initiation factor 5A (eIF-5A) (COG0231): RE470_RS06755 (WP_048101721.1, 129 aa)
- InfA, Translation initiation factor IF-1 (COG0361): RE470_RS06690 (WP_048101847.1, 109 aa)
- FusA, Translation elongation factor EF-G, a GTPase (COG0480): RE470_RS04665 (WP_048101895.1, 732 aa)
- InfB, Translation initiation factor IF-2, a GTPase (COG0532): RE470_RS08710 (WP_048101056.1, 580 aa)
- SUI2, Translation initiation factor 2, alpha subunit (eIF-2alpha) (COG1093): RE470_RS04805 (WP_048101917.1, 254 aa)
- GCD2, Translation initiation factor 2B subunit, eIF-2B alpha/beta/delta family (COG1184): RE470_RS05775 (WP_048102079.1, 261 aa)
- eRF1, Peptide chain release factor 1 (eRF1) (COG1503): RE470_RS05890 (WP_048102098.1, 412 aa)
- GCD7, Translation initiation factor 2, beta subunit (eIF-2beta)/eIF-5 N-terminal domain (COG1601): RE470_RS01795 (WP_052656875.1, 203 aa)
- TIF6, Translation initiation factor 6 (eIF-6) (COG1976): RE470_RS06050 (WP_048102126.1, 218 aa)
- EFB1, Translation elongation factor EF-1beta (COG2092): RE470_RS03055 (WP_048101329.1, 88 aa)
- SelB, Selenocysteine-specific translation elongation factor SelB (COG3276): RE470_RS03480 (WP_309221639.1, 303 aa)
- TEF1, Translation elongation factor EF-1alpha (GTPase) (COG5256): RE470_RS04675 (WP_048101897.1, 426 aa)
- GCD11, Translation initiation factor 2, gamma subunit (eIF-2gamma, GTPase) (COG5257): RE470_RS06405 (WP_048101775.1, 405 aa)
Not found in this genome: TufA (COG0050), Pth (COG0193), PrfA (COG0216), Tsf (COG0264), InfC (COG0290), PrfB (COG1186), PrfC (COG4108)
